MapMan bin: Cell division > cell cycle organisation > sister chromatid separation > cohesin regulator complex > meiotic-specific Kleisin-type component SYN1
Species: Oryza sativa Japonica Group
Database: MapMan bin assignment (MapMan store resource 541)
Identifier: 13.2.5.1.4
Parent bin: Cell division > cell cycle organisation > sister chromatid separation > cohesin regulator complex

Genes assigned to this bin (1):
- LOC4339720 (sister chromatid cohesion 1 protein 1)
